Pathway: Citrate cycle (TCA cycle) - Ornithinimicrobium ciconiae
KEGG pathway orz00020
Organism: Ornithinimicrobium ciconiae (Prokaryotes > Bacteria > Actinomycetota > Ornithinimicrobium)
Derived from the reference map by orthology, which does not show that the pathway is active here.
Class: Metabolism > Carbohydrate metabolism

The citrate cycle (TCA cycle, Krebs cycle) is an important aerobic pathway for the final steps of the oxidation of carbohydrates and fatty acids. The cycle starts with acetyl-CoA, the activated form of acetate, derived from glycolysis and pyruvate oxidation for carbohydrates and from beta oxidation of fatty acids. The two-carbon acetyl group in acetyl-CoA is transferred to the four-carbon compound of oxaloacetate to form the six-carbon compound of citrate. In a series of reactions two carbons in citrate are oxidized to CO2 and the reaction pathway supplies NADH for use in the oxidative phosphorylation and other metabolic processes. The pathway also supplies important precursor metabolites including 2-oxoglutarate. At the end of the cycle the remaining four-carbon part is transformed back to oxaloacetate. According to the genome sequence data, many organisms seem to lack genes for the full cycle, but contain genes for specific segments.

Citrate cycle (TCA cycle, Krebs cycle) (module M00009, complete in this genome)
1) Acetyl-CoA + Oxaloacetate <=> Citrate. Citrate + CoA <=> Acetyl-CoA + H2O + Oxaloacetate (R00351, EC 2.3.3.1). Catalysed by citrate synthase: FNH13_05580.
2) Citrate <=> Isocitrate. Citrate <=> cis-Aconitate + H2O (R01325, EC 4.2.1.3). Catalysed by aconitate hydratase A / 2-methylisocitrate dehydratase: FNH13_09085. Then: Isocitrate <=> cis-Aconitate + H2O (R01900, EC 4.2.1.3). Catalysed by aconitate hydratase A / 2-methylisocitrate dehydratase: FNH13_09085. Alternatively: Citrate <=> Isocitrate (R01324, EC 4.2.1.3). Catalysed by aconitate hydratase A / 2-methylisocitrate dehydratase: FNH13_09085.
3) Isocitrate => 2-Oxoglutarate. Isocitrate + NADP+ <=> Oxalosuccinate + NADPH + H+ (R01899, EC 1.1.1.42). Catalysed by isocitrate dehydrogenase: FNH13_06065. Then: Oxalosuccinate <=> 2-Oxoglutarate + CO2 (R00268, EC 1.1.1.42). Catalysed by isocitrate dehydrogenase: FNH13_06065. Alternatively: Isocitrate + NADP+ <=> 2-Oxoglutarate + CO2 + NADPH + H+ (R00267, EC 1.1.1.42). Catalysed by isocitrate dehydrogenase: FNH13_06065.
4) 2-Oxoglutarate + Enzyme N6-(lipoyl)lysine => [Dihydrolipoyllysine-residue succinyltransferase] S-succinyldihydrolipoyllysine. 2-Oxoglutarate + Thiamin diphosphate <=> 3-Carboxy-1-hydroxypropyl-ThPP + CO2 (R00621, EC 1.2.4.2). Catalysed by multifunctional 2-oxoglutarate metabolism enzyme: FNH13_16225. Then: 3-Carboxy-1-hydroxypropyl-ThPP + Enzyme N6-(lipoyl)lysine <=> [Dihydrolipoyllysine-residue succinyltransferase] S-succinyldihydrolipoyllysine + Thiamin diphosphate (R03316, EC 1.2.4.2). Catalysed by multifunctional 2-oxoglutarate metabolism enzyme: FNH13_16225. Alternatively: 2-Oxoglutarate + Enzyme N6-(lipoyl)lysine <=> [Dihydrolipoyllysine-residue succinyltransferase] S-succinyldihydrolipoyllysine + CO2 (R01700, EC 1.2.4.2). Catalysed by multifunctional 2-oxoglutarate metabolism enzyme: FNH13_16225.
5) [Dihydrolipoyllysine-residue succinyltransferase] S-succinyldihydrolipoyllysine <=> Succinyl-CoA + Enzyme N6-(dihydrolipoyl)lysine. Succinyl-CoA + Enzyme N6-(dihydrolipoyl)lysine <=> CoA + [Dihydrolipoyllysine-residue succinyltransferase] S-succinyldihydrolipoyllysine (R02570, EC 2.3.1.61). Catalysed by multifunctional 2-oxoglutarate metabolism enzyme: FNH13_16225.
6) Enzyme N6-(dihydrolipoyl)lysine <=> Enzyme N6-(lipoyl)lysine. Enzyme N6-(dihydrolipoyl)lysine + NAD+ <=> Enzyme N6-(lipoyl)lysine + NADH + H+ (R07618, EC 1.8.1.4). Catalysed by dihydrolipoyl dehydrogenase: lpdA (FNH13_03565), lpdA (FNH13_08450).
- Alternative to steps 4-5: 2-Oxoglutarate <=> Succinyl-CoA. 2 Reduced ferredoxin + Succinyl-CoA + CO2 + 2 H+ <=> 2 Oxidized ferredoxin + 2-Oxoglutarate + CoA (R01197, EC 1.2.7.11, 1.2.7.3). Catalysed by 2-oxoglutarate/2-oxoacid ferredoxin oxidoreductase subunit alpha: FNH13_04735; 2-oxoglutarate/2-oxoacid ferredoxin oxidoreductase subunit beta: FNH13_04730.
7) Succinyl-CoA <=> Succinate. ATP + Succinate + CoA <=> ADP + Orthophosphate + Succinyl-CoA (R00405, EC 6.2.1.5). Catalysed by succinyl-CoA synthetase alpha subunit: sucD (FNH13_06025); succinyl-CoA synthetase beta subunit: sucC (FNH13_06020).
8) Succinate <=> Fumarate. Quinone + Succinate <=> Hydroquinone + Fumarate (R02164, EC 1.3.5.1). Catalysed by succinate dehydrogenase flavoprotein subunit: FNH13_16800; succinate dehydrogenase iron-sulfur subunit: FNH13_16795; succinate dehydrogenase cytochrome b subunit: FNH13_16805.
9) Fumarate <=> (S)-Malate. (S)-Malate <=> Fumarate + H2O (R01082, EC 4.2.1.2). Catalysed by fumarate hydratase, class I: FNH13_05315; fumarate hydratase, class II: FNH13_16340.
10) (S)-Malate <=> Oxaloacetate. (S)-Malate + NAD+ <=> Oxaloacetate + NADH + H+ (R00342, EC 1.1.1.37). Catalysed by malate dehydrogenase: FNH13_06060.

Pyruvate oxidation, pyruvate => acetyl-CoA (module M00307, complete in this genome)
1) Pyruvate + Thiamin diphosphate => 2-(alpha-Hydroxyethyl)thiamine diphosphate. Pyruvate + Thiamin diphosphate <=> 2-(alpha-Hydroxyethyl)thiamine diphosphate + CO2 (R00014, EC 1.2.4.1). Catalysed by pyruvate dehydrogenase E1 component: aceE (FNH13_12165).
2) 2-(alpha-Hydroxyethyl)thiamine diphosphate + Enzyme N6-(lipoyl)lysine <=> [Dihydrolipoyllysine-residue acetyltransferase] S-acetyldihydrolipoyllysine + Thiamin diphosphate (R03270, EC 1.2.4.1). Catalysed by pyruvate dehydrogenase E1 component: aceE.
3) [Dihydrolipoyllysine-residue acetyltransferase] S-acetyldihydrolipoyllysine <=> Acetyl-CoA + Enzyme N6-(dihydrolipoyl)lysine. Acetyl-CoA + Enzyme N6-(dihydrolipoyl)lysine <=> CoA + [Dihydrolipoyllysine-residue acetyltransferase] S-acetyldihydrolipoyllysine (R02569, EC 2.3.1.12). Catalysed by pyruvate dehydrogenase E2 component (dihydrolipoyllysine-residue acetyltransferase): sucB (FNH13_08445).
- Alternative to steps 1-3: Pyruvate => Acetyl-CoA. Pyruvate + CoA + NAD+ <=> Acetyl-CoA + CO2 + NADH + H+ (R00209, EC 1.2.1.104). Catalysed by pyruvate dehydrogenase E1 component: aceE; dihydrolipoyl dehydrogenase: lpdA; pyruvate dehydrogenase E2 component (dihydrolipoyllysine-residue acetyltransferase): sucB. Alternatively: 2 Reduced ferredoxin + Acetyl-CoA + CO2 + 2 H+ <=> 2 Oxidized ferredoxin + Pyruvate + CoA (R01196, EC 1.2.7.11). Catalysed by 2-oxoglutarate/2-oxoacid ferredoxin oxidoreductase subunit alpha: FNH13_04735; 2-oxoglutarate/2-oxoacid ferredoxin oxidoreductase subunit beta: FNH13_04730.
4) Enzyme N6-(dihydrolipoyl)lysine <=> Enzyme N6-(lipoyl)lysine. Reaction R07618 (lpdA), as in step 6 of module M00009.

Further reactions
- Oxaloacetate => Phosphoenolpyruvate. GTP + Oxaloacetate <=> GDP + Phosphoenolpyruvate + CO2 (R00431, EC 4.1.1.32). Catalysed by phosphoenolpyruvate carboxykinase (GTP): FNH13_02865.
- Oxaloacetate => Phosphoenolpyruvate. ITP + Oxaloacetate <=> IDP + Phosphoenolpyruvate + CO2 (R00726, EC 4.1.1.32). Catalysed by phosphoenolpyruvate carboxykinase (GTP): FNH13_02865.

Modules complete in this genome
- Citrate cycle, first carbon oxidation, oxaloacetate => 2-oxoglutarate (M00010)
- Citrate cycle, second carbon oxidation, 2-oxoglutarate => oxaloacetate (M00011)
- Gluconeogenesis, oxaloacetate => fructose-6P (M00003)
- Citrate cycle (TCA cycle, Krebs cycle) (M00009)
- Pyruvate oxidation, pyruvate => acetyl-CoA (M00307)
